A KEGG organism pathway
Organism: Orbus wheelerorum (Prokaryotes > Bacteria > other Gammaproteobacteria > Orbus)
The steps and any description are KEGG's general ones. This genome's genes are matched to them by orthology.

Reaction sequence 1:
Step 1: Phosphoenolpyruvate + D-Erythrose 4-phosphate => 2-Dehydro-3-deoxy-D-arabino-heptonate 7-phosphate. Phosphoenolpyruvate + D-Erythrose 4-phosphate + H2O <=> 2-Dehydro-3-deoxy-D-arabino-heptonate 7-phosphate + Orthophosphate (R01826, EC 2.5.1.54). Catalysed by 3-deoxy-7-phosphoheptulonate synthase: RHO14_02770, aroG (RHO14_12435).
Step 2: 2-Dehydro-3-deoxy-D-arabino-heptonate 7-phosphate => 3-Dehydroquinate. 2-Dehydro-3-deoxy-D-arabino-heptonate 7-phosphate <=> 3-Dehydroquinate + Orthophosphate (R03083, EC 4.2.3.4). Catalysed by 3-dehydroquinate synthase: aroB (RHO14_11100).
Step 3: 3-Dehydroquinate <=> 3-Dehydroshikimate. 3-Dehydroquinate <=> 3-Dehydroshikimate + H2O (R03084, EC 4.2.1.10). Catalysed by 3-dehydroquinate dehydratase I: aroD (RHO14_05020).
Step 4: 3-Dehydroshikimate <=> Shikimate. Shikimate + NADP+ <=> 3-Dehydroshikimate + NADPH + H+ (R02413, EC 1.1.1.25). Catalysed by shikimate dehydrogenase: RHO14_00400.
Step 5: Shikimate => Shikimate 3-phosphate. ATP + Shikimate <=> ADP + Shikimate 3-phosphate (R02412, EC 2.7.1.71). Catalysed by shikimate kinase: aroK (RHO14_01875), aroL (RHO14_04995).
Step 6: Shikimate 3-phosphate <=> 5-O-(1-Carboxyvinyl)-3-phosphoshikimate. Phosphoenolpyruvate + Shikimate 3-phosphate <=> Orthophosphate + 5-O-(1-Carboxyvinyl)-3-phosphoshikimate (R03460, EC 2.5.1.19). Catalysed by 3-phosphoshikimate 1-carboxyvinyltransferase: aroA (RHO14_05840).
Step 7: 5-O-(1-Carboxyvinyl)-3-phosphoshikimate => Chorismate. 5-O-(1-Carboxyvinyl)-3-phosphoshikimate <=> Chorismate + Orthophosphate (R01714, EC 4.2.3.5). Catalysed by chorismate synthase: aroC (RHO14_10310).

Reaction sequence 2:
Step 1: Chorismate => Anthranilate. Chorismate + Ammonia <=> Anthranilate + Pyruvate + H2O (R00985, EC 4.1.3.27). Catalysed by anthranilate synthase component I: RHO14_00025; anthranilate synthase/phosphoribosyltransferase: trpD (RHO14_00030). Alternatively: Chorismate + L-Glutamine <=> Anthranilate + Pyruvate + L-Glutamate (R00986, EC 4.1.3.27). Catalysed by anthranilate synthase component I: RHO14_00025; anthranilate synthase/phosphoribosyltransferase: trpD.
Step 2: Anthranilate <=> N-(5-Phospho-D-ribosyl)anthranilate. N-(5-Phospho-D-ribosyl)anthranilate + Diphosphate <=> Anthranilate + 5-Phospho-alpha-D-ribose 1-diphosphate (R01073, EC 2.4.2.18). Catalysed by anthranilate synthase/phosphoribosyltransferase: trpD.
Step 3: N-(5-Phospho-D-ribosyl)anthranilate <=> 1-(2-Carboxyphenylamino)-1-deoxy-D-ribulose 5-phosphate (R03509, EC 5.3.1.24). Catalysed by indole-3-glycerol phosphate synthase / phosphoribosylanthranilate isomerase: trpCF (RHO14_00035).
Step 4: 1-(2-Carboxyphenylamino)-1-deoxy-D-ribulose 5-phosphate <=> Indoleglycerol phosphate. 1-(2-Carboxyphenylamino)-1-deoxy-D-ribulose 5-phosphate <=> Indoleglycerol phosphate + CO2 + H2O (R03508, EC 4.1.1.48). Catalysed by indole-3-glycerol phosphate synthase / phosphoribosylanthranilate isomerase: trpCF.
Step 5: Indoleglycerol phosphate <=> L-Tryptophan. L-Serine + Indoleglycerol phosphate <=> L-Tryptophan + D-Glyceraldehyde 3-phosphate + H2O (R02722, EC 4.2.1.20). Catalysed by tryptophan synthase alpha chain: trpA (RHO14_00045); tryptophan synthase beta chain: trpB (RHO14_00040).

Reaction sequence 3:
Step 1: Chorismate <=> Prephenate (R01715, EC 5.4.99.5). Catalysed by chorismate mutase / prephenate dehydratase: pheA (RHO14_02725); chorismate mutase / prephenate dehydrogenase: tyrA (RHO14_11430).
Step 2: Prephenate => Phenylpyruvate. Prephenate <=> Phenylpyruvate + H2O + CO2 (R01373, EC 4.2.1.51, 4.2.1.91). Catalysed by cyclohexadienyl dehydratase: RHO14_07130; chorismate mutase / prephenate dehydratase: pheA.
Step 3: Phenylpyruvate <=> L-Phenylalanine. L-Phenylalanine + 2-Oxoglutarate <=> Phenylpyruvate + L-Glutamate (R00694, EC 2.6.1.1, 2.6.1.57, 2.6.1.9). Catalysed by aspartate aminotransferase: RHO14_00295; histidinol-phosphate aminotransferase: RHO14_01340, hisC (RHO14_09240); aromatic-amino-acid transaminase: RHO14_10585.

Reaction sequence 4:
Step 1: Chorismate <=> Prephenate. Reaction R01715 (pheA, tyrA), as in step 1 of reaction sequence 3.
Step 2: Prephenate <=> 3-(4-Hydroxyphenyl)pyruvate. Prephenate + NAD+ <=> 3-(4-Hydroxyphenyl)pyruvate + CO2 + NADH + H+ (R01728, EC 1.3.1.12). Catalysed by chorismate mutase / prephenate dehydrogenase: tyrA.
Step 3: 3-(4-Hydroxyphenyl)pyruvate <=> L-Tyrosine. L-Tyrosine + 2-Oxoglutarate <=> 3-(4-Hydroxyphenyl)pyruvate + L-Glutamate (R00734, EC 2.6.1.1, 2.6.1.57, 2.6.1.9). Catalysed by aspartate aminotransferase: RHO14_00295; histidinol-phosphate aminotransferase: RHO14_01340, hisC; aromatic-amino-acid transaminase: RHO14_10585.

Further reactions:
* Prephenate => L-Arogenate. Oxaloacetate + L-Arogenate <=> L-Aspartate + Prephenate (R01731, EC 2.6.1.57). Catalysed by aromatic-amino-acid transaminase: RHO14_10585.
* L-Arogenate => L-Phenylalanine. L-Arogenate <=> L-Phenylalanine + H2O + CO2 (R00691, EC 4.2.1.51, 4.2.1.91). Catalysed by cyclohexadienyl dehydratase: RHO14_07130; chorismate mutase / prephenate dehydratase: pheA.
* Shikimate <=> 3-Dehydroshikimate. Shikimate + PQQ <=> 3-Dehydroshikimate + PQQH2 (R02415, EC 1.1.5.8). Catalysed by quinate dehydrogenase (quinone): RHO14_07115.
* Indoleglycerol phosphate <=> Indole. Indoleglycerol phosphate <=> Indole + D-Glyceraldehyde 3-phosphate (R02340, EC 4.2.1.20). Catalysed by tryptophan synthase alpha chain: trpA; tryptophan synthase beta chain: trpB.
* Indole => L-Tryptophan. L-Serine + Indole <=> L-Tryptophan + H2O (R00674, EC 4.2.1.20). Catalysed by tryptophan synthase alpha chain: trpA; tryptophan synthase beta chain: trpB.
* Quinate <=> 3-Dehydroquinate. Quinate + PQQ <=> PQQH2 + 3-Dehydroquinate (R01873, EC 1.1.5.8). Catalysed by quinate dehydrogenase (quinone): RHO14_07115.

The pathway described above: Phenylalanine, tyrosine and tryptophan biosynthesis - Orbus wheelerorum
KEGG pathway owh00400
Class: Metabolism > Amino acid metabolism

Modules complete in this genome:
* Shikimate pathway, phosphoenolpyruvate + erythrose-4P => chorismate (M00022)
* Tryptophan biosynthesis, chorismate => tryptophan (M00023)
* Phenylalanine biosynthesis, chorismate => phenylpyruvate => phenylalanine (M00024)
* Tyrosine biosynthesis, chorismate => HPP => tyrosine (M00025)
